Hydrolases: acting on peptide bonds (peptidases) (EC 3.4) in the metabolic network seed_Seed272620_3 of Klebsiella pneumoniae subsp. pneumoniae (strain ATCC 700721 / MGH 78578)

- RXN0-6974.c (rxn12635): glycyl-L-methionine + H2O <=> glycine + L-methionine [cytoplasm]. Genes: peg.185 or peg.248 or peg.1691 or peg.2862 or peg.4680 or peg.877 or peg.986. EC 3.4.13.18
- RXN0-6976.c (rxn12639): L-alanine + L-glutamine <=> L-alanyl-L-glutamine + H2O [cytoplasm]. Genes: peg.185 or peg.248 or peg.1691 or peg.2862 or peg.4680 or peg.877 or peg.986. EC 3.4.13.18
- RXN0-6977.c (rxn12641): L-alanine + glycine <=> L-alanylglycine + H2O [cytoplasm]. Genes: peg.185 or peg.248 or peg.1691 or peg.2862 or peg.4680 or peg.877 or peg.986. EC 3.4.11.1, 3.4.11.2, 3.4.13.18, 3.4.13.19
- RXN0-6978.c (rxn12642): L-alanine + L-histidine <=> L-alanyl-L-histidine + H2O [cytoplasm]. Genes: peg.185 or peg.248 or peg.1691 or peg.2862 or peg.4680 or peg.877 or peg.986. EC 3.4.13.18
- RXN0-6983.c (rxn12646): glycyl-L-glutamine + H2O <=> glycine + L-glutamine [cytoplasm]. Genes: peg.185 or peg.248 or peg.1691 or peg.2862 or peg.4680 or peg.877 or peg.986. EC 3.4.13.18
- Gly-Cys aminopeptidase (rxn12844): glycine + L-cysteine <=> Gly-Cys + H2O [cytoplasm]. Genes: peg.185 or peg.248 or peg.1691 or peg.2862 or peg.4680 or peg.877 or peg.986. EC 3.4.11.2
- Gly-Try aminopeptidase (rxn12847): L-tyrosine + glycine <=> Gly-Tyr + H2O [cytoplasm]. Genes: peg.185 or peg.248 or peg.1691 or peg.2862 or peg.4680 or peg.877 or peg.986. EC 3.4.11.2
- Gly-Phe aminopeptidase (rxn12846): glycine + L-phenylalanine <=> Gly-Phe + H2O [cytoplasm]. Genes: peg.185 or peg.248 or peg.1691 or peg.2862 or peg.4680 or peg.877 or peg.986. EC 3.4.11.2
- RXN0-6975.c (rxn12633): L-alanine + L-aspartate <=> L-alanyl-L-aspartate + H2O [cytoplasm]. Genes: peg.185 or peg.248 or peg.1691 or peg.2862 or peg.4680 or peg.877 or peg.986. EC 3.4.13.18
- RXN0-6979.c (rxn12643): L-alanine + L-leucine <=> L-alanyl-L-leucine + H2O [cytoplasm]. Genes: peg.185 or peg.248 or peg.1691 or peg.2862 or peg.4680 or peg.877 or peg.986. EC 3.4.13.18
- RXN0-6987.c (rxn12637): L-aspartate + glycine <=> glycyl-L-aspartate + H2O [cytoplasm]. Genes: peg.185 or peg.248 or peg.1691 or peg.2862 or peg.4680 or peg.877 or peg.986. EC 3.4.13.18
- Gly-Leu aminopeptidase (rxn12845): L-leucine + glycine <=> glycyl-L-leucine + H2O [cytoplasm]. Genes: peg.185 or peg.248 or peg.1691 or peg.2862 or peg.4680 or peg.877 or peg.986. EC 3.4.11.2
- L-cysteinylglycine dipeptidase (rxn00650): L-cysteinylglycine + H2O <=> glycine + L-cysteine [cytoplasm]. Genes: peg.185 or peg.248 or peg.1691 or peg.2862 or peg.4680 or peg.877 or peg.986. EC 3.4.11.1, 3.4.11.2, 3.4.11.23, 3.4.13.18
